MapMan bin: Protein homeostasis > ubiquitin-proteasome system > 26S proteasome > 19S regulatory particle > ATPase components > regulatory component RPT3
Species: Zostera marina
Database: MapMan bin assignment (PLAZA 5.0)
Identifier: 19.2.5.2.1.3
Parent bin: Protein homeostasis > ubiquitin-proteasome system > 26S proteasome > 19S regulatory particle > ATPase components

Genes assigned to this bin (4):
- Zosma1015g00010
- Zosma02g19070
- Zosma06g14060
- Zosma05g06790
